Aminoacyl-tRNA biosynthesis in Naegleria gruberi strain NEG-M
Subsystem of Path2Models BMID000000141642, a genome-scale metabolic model of Naegleria gruberi strain NEG-M. It holds 24 reactions and 29 genes.
The model assigns no subsystems; reactions are grouped by the KEGG pathway of their KEGG reaction, so a group may be only a fragment of its pathway. Arrows are two-way because the pipeline did not curate directions.

- (6S)-5,6,7,8-tetrahydrofolate + N-formylmethionyl-tRNA(fMet) <=> 10-formyltetrahydrofolate(2-) + Met-tRNA(Met) in the intracellular. 10-Formyltetrahydrofolate:L-methionyl-tRNA N-formyltransferase (EC 2.1.2.9), encoded by NAEGRDRAFT_69715.
- H(+) + diphosphate(3-) + AMP + Met-tRNA(Met) <=> ATP + L-methionine zwitterion + tRNA(Met) in the intracellular. L-Methionine:tRNAMet ligase (AMP-forming) (EC 6.1.1.10), encoded by NAEGRDRAFT_36212.
- ATP + L-glutamate + tRNA(Glu) <=> diphosphate(3-) + AMP + L-glutamyl-tRNA(Glu) in the intracellular. L-glutamate:tRNA(Glu) ligase (AMP-forming) (EC 6.1.1.17, 6.1.1.24), encoded by NAEGRDRAFT_1251 or NAEGRDRAFT_58225.
- H(+) + diphosphate(3-) + AMP + L-isoleucyl-tRNA(Ile) <=> L-isoleucine zwitterion + ATP + tRNA(Ile) in the intracellular. L-Isoleucine:tRNA(Ile) ligase (AMP-forming) (EC 6.1.1.5), encoded by NAEGRDRAFT_35860 or NAEGRDRAFT_66147.
- H(+) + diphosphate(3-) + AMP + Asn-tRNA(Asn) <=> L-asparagine zwitterion + ATP + tRNA(Asn) in the intracellular. L-Asparagine:tRNA(Asn) ligase (AMP-forming) (EC 6.1.1.22), encoded by NAEGRDRAFT_79300.
- H(+) + diphosphate(3-) + AMP + L-histidyl-tRNA(His) <=> L-histidine zwitterion + ATP + tRNA(His) in the intracellular. L-Histidine:tRNA(His) ligase (AMP-forming) (EC 6.1.1.21), encoded by NAEGRDRAFT_59458.
- H(+) + diphosphate(3-) + AMP + L-phenylalanyl-tRNA(Phe) <=> ATP + tRNA(Phe) + L-phenylalanine in the intracellular. L-Phenylalanine:tRNA(Ala) ligase (AMP-forming) (EC 6.1.1.20), encoded by NAEGRDRAFT_29964 or NAEGRDRAFT_79555 or NAEGRDRAFT_82010.
- 2 H(+) + diphosphate(3-) + AMP + Arg-tRNA(Arg) <=> ATP + L-argininium(1+) + tRNA(Arg) in the intracellular. L-Arginine:tRNA(Arg) ligase (AMP-forming) (EC 6.1.1.19), encoded by NAEGRDRAFT_73626.
- H(+) + diphosphate(3-) + AMP + Gln-tRNA(Gln) <=> ATP + L-glutamine zwitterion + tRNA(Gln) in the intracellular. L-Glutamine:tRNA(Gln) ligase (AMP-forming) (EC 6.1.1.18), encoded by NAEGRDRAFT_83344.
- H(+) + ATP + L-cysteine zwitterion + tRNA(Cys) <=> diphosphate(3-) + AMP + L-cysteinyl-tRNA(Cys) in the intracellular. L-Cysteine:tRNA(Cys) ligase (AMP-forming) (EC 6.1.1.16), encoded by NAEGRDRAFT_82919.
- H(+) + diphosphate(3-) + AMP + glycyl-tRNA(Gly) <=> glycine + ATP + tRNA(Gly) in the intracellular. glycine:tRNA(Gly) ligase (AMP-forming) (EC 6.1.1.14), encoded by NAEGRDRAFT_60739.
- ATP + L-aspartate(1-) + tRNA(Asp) <=> diphosphate(3-) + AMP + L-aspartyl-tRNA(Asn) in the intracellular. L-Aspartate:tRNA(Asp) ligase (AMP-forming) (EC 6.1.1.12, 6.1.1.23), encoded by NAEGRDRAFT_69566 or NAEGRDRAFT_82693.
- H(+) + diphosphate(3-) + AMP + L-seryl-tRNA(Ser) <=> ATP + L-serine + tRNA(Ser) in the intracellular. L-Serine:tRNA(Ser) ligase (AMP-forming) (EC 6.1.1.11), encoded by NAEGRDRAFT_77353 or NAEGRDRAFT_77836.
- H(+) + ATP + L-serine + tRNA(Sec) <=> diphosphate(3-) + AMP + L-seryl-tRNA(Sec) in the intracellular. L-serine:tRNASec ligase (AMP-forming) (EC 6.1.1.11), encoded by NAEGRDRAFT_77353 or NAEGRDRAFT_77836.
- H(+) + diphosphate(3-) + AMP + L-valyl-tRNA(Val) <=> L-valine zwitterion + ATP + tRNA(Val) in the intracellular. L-Valine:tRNAVal ligase (AMP-forming) (EC 6.1.1.9), encoded by NAEGRDRAFT_58737.
- H(+) + diphosphate(3-) + AMP + Ala-tRNA(Ala) <=> ATP + L-alanine zwitterion + tRNA(Ala) in the intracellular. L-Alanine:tRNA(Ala) ligase (AMP-forming) (EC 6.1.1.7), encoded by NAEGRDRAFT_58374.
- H(+) + ATP + L-lysinium(1+) + MNXM95609 <=> diphosphate(3-) + AMP + L-lysyl-tRNA(Lys) in the intracellular. L-Lysine:tRNALys ligase (AMP-forming) (EC 6.1.1.6), encoded by NAEGRDRAFT_77219.
- H(+) + diphosphate(3-) + AMP + Leu-tRNA(Leu) <=> L-leucine zwitterion + ATP + tRNA(Leu) in the intracellular. L-Leucine:tRNA(Leu) ligase (AMP-forming) (EC 6.1.1.4), encoded by NAEGRDRAFT_77735.
- H(+) + diphosphate(3-) + AMP + L-threonyl-tRNA(Thr) <=> L-threonine zwitterion + ATP + tRNA(Thr) in the intracellular. L-Threonine:tRNA(Thr) ligase (AMP-forming) (EC 6.1.1.3), encoded by NAEGRDRAFT_39159.
- H(+) + diphosphate(3-) + AMP + L-tryptophyl-tRNA(Trp) <=> ATP + tRNA(Trp) + L-tryptophan zwitterion in the intracellular. L-Tryptophan -tRNA(Trp) ligase (AMP-forming) (EC 6.1.1.2), encoded by NAEGRDRAFT_34972.
- H(+) + diphosphate(3-) + AMP + L-tyrosyl-tRNA(Tyr) <=> ATP + L-tyrosine zwitterion + tRNA(Tyr) in the intracellular. L-Tyrosine:tRNA(Tyr) ligase (AMP-forming) (EC 6.1.1.1), encoded by NAEGRDRAFT_38344.
- H(+) + diphosphate(3-) + AMP + L-prolyl-tRNA(Pro) <=> L-proline + ATP + tRNA(Pro) in the intracellular. L-proline:tRNA(Pro) ligase (AMP-forming) (EC 6.1.1.15), encoded by NAEGRDRAFT_38214 or NAEGRDRAFT_58225.
- ATP + L-seryl-tRNA(Sec) <=> O-Phosphoseryl-tRNA(Sec) + ADP in the intracellular. L-seryl-tRNA(Sec) kinase (EC 2.7.1.164), encoded by NAEGRDRAFT_78247.
- selenophosphate + H2O + O-Phosphoseryl-tRNA(Sec) <=> 2 phosphate + L-selenocysteinyl-tRNA(Sec) in the intracellular. selenophosphate:O-phospho-L-seryl-tRNA(Sec) selenium transferase (EC 2.9.1.2), encoded by NAEGRDRAFT_60240.

Genes: NAEGRDRAFT_78247, NAEGRDRAFT_60240, NAEGRDRAFT_69715, NAEGRDRAFT_1251, NAEGRDRAFT_58225, NAEGRDRAFT_35860, NAEGRDRAFT_66147, NAEGRDRAFT_79300, NAEGRDRAFT_59458, NAEGRDRAFT_29964, NAEGRDRAFT_79555, NAEGRDRAFT_82010, NAEGRDRAFT_73626, NAEGRDRAFT_83344, NAEGRDRAFT_82919, NAEGRDRAFT_60739, NAEGRDRAFT_69566, NAEGRDRAFT_82693, NAEGRDRAFT_77353, NAEGRDRAFT_77836, NAEGRDRAFT_36212, NAEGRDRAFT_58737, NAEGRDRAFT_58374, NAEGRDRAFT_77219, NAEGRDRAFT_77735, NAEGRDRAFT_39159, NAEGRDRAFT_34972, NAEGRDRAFT_38344, NAEGRDRAFT_38214